A KEGG organism pathway
Organism: Lignipirellula cremea (Prokaryotes > Bacteria > Planctomycetota > Lignipirellula)
Projected from a reference pathway through KEGG orthologs, so not all of it need apply to this organism.

Reaction sequence 1
1) alpha-D-Glucose => alpha-D-Glucose 6-phosphate. ATP + alpha-D-Glucose <=> ADP + alpha-D-Glucose 6-phosphate (R01786, EC 2.7.1.2). Catalysed by glucokinase: glcK_1 (Pla8534_20380), glcK_2 (Pla8534_61300), glkA (Pla8534_65410).
2) alpha-D-Glucose 6-phosphate <=> D-Fructose 6-phosphate (R13199, EC 5.3.1.9). Catalysed by glucose-6-phosphate isomerase: pgi (Pla8534_38790).
3) D-Fructose 6-phosphate => D-Fructose 1,6-bisphosphate. ATP + D-Fructose 6-phosphate <=> ADP + D-Fructose 1,6-bisphosphate (R00756, EC 2.7.1.11). Catalysed by 6-phosphofructokinase 1: pfkA_3 (Pla8534_67940); ATP-dependent phosphofructokinase / diphosphate-dependent phosphofructokinase: pfkA_1 (Pla8534_09290), pfkA1_1 (Pla8534_11360), pfkA_2 (Pla8534_11970), pfp (Pla8534_25780), pfkA1_2 (Pla8534_28360).
4) D-Fructose 1,6-bisphosphate <=> Glycerone phosphate + D-Glyceraldehyde 3-phosphate (R01068, EC 4.1.2.13). Catalysed by fructose-bisphosphate aldolase, class I: Pla8534_68480; fructose-bisphosphate aldolase, class II: fbaA (Pla8534_59820).
5) Glycerone phosphate <=> D-Glyceraldehyde 3-phosphate. D-Glyceraldehyde 3-phosphate <=> Glycerone phosphate (R01015, EC 5.3.1.1). Catalysed by triosephosphate isomerase (TIM): Pla8534_20260.
6) D-Glyceraldehyde 3-phosphate <=> 3-Phospho-D-glyceroyl phosphate. D-Glyceraldehyde 3-phosphate + Orthophosphate + NAD+ <=> 3-Phospho-D-glyceroyl phosphate + NADH + H+ (R01061, EC 1.2.1.12). Catalysed by glyceraldehyde 3-phosphate dehydrogenase (phosphorylating): gapA (Pla8534_07170).
7) 3-Phospho-D-glyceroyl phosphate <=> 3-Phospho-D-glycerate. ATP + 3-Phospho-D-glycerate <=> ADP + 3-Phospho-D-glyceroyl phosphate (R01512, EC 2.7.2.3). Catalysed by phosphoglycerate kinase: pgk (Pla8534_32650).
8) 3-Phospho-D-glycerate <=> 2-Phospho-D-glycerate. 2-Phospho-D-glycerate <=> 3-Phospho-D-glycerate (R01518, EC 5.4.2.12). Catalysed by 2,3-bisphosphoglycerate-independent phosphoglycerate mutase: Pla8534_47760, Pla8534_63590.
9) 2-Phospho-D-glycerate <=> Phosphoenolpyruvate. 2-Phospho-D-glycerate <=> Phosphoenolpyruvate + H2O (R00658, EC 4.2.1.11). Catalysed by enolase 1/2/3: eno (Pla8534_41190).
10) Phosphoenolpyruvate => Pyruvate. ATP + Pyruvate <=> ADP + Phosphoenolpyruvate (R00200, EC 2.7.1.40). Catalysed by pyruvate kinase: pyk (Pla8534_16240), ttuE (Pla8534_16250).

Reaction sequence 2
1) Oxaloacetate => Phosphoenolpyruvate. ATP + Oxaloacetate <=> ADP + Phosphoenolpyruvate + CO2 (R00341, EC 4.1.1.49). Catalysed by phosphoenolpyruvate carboxykinase (ATP): pckA (Pla8534_47830).
2) Phosphoenolpyruvate <=> 2-Phospho-D-glycerate. Reaction R00658 (eno), as in step 9 of reaction sequence 1.
3) 2-Phospho-D-glycerate <=> 3-Phospho-D-glycerate. Reaction R01518 (Pla8534_47760, Pla8534_63590), as in step 8 of reaction sequence 1.
4) 3-Phospho-D-glycerate <=> 3-Phospho-D-glyceroyl phosphate. Reaction R01512 (pgk), as in step 7 of reaction sequence 1.
5) 3-Phospho-D-glyceroyl phosphate <=> D-Glyceraldehyde 3-phosphate. Reaction R01061 (gapA), as in step 6 of reaction sequence 1.
6) D-Glyceraldehyde 3-phosphate <=> Glycerone phosphate. Reaction R01015 (Pla8534_20260), as in step 5 of reaction sequence 1.
7) Glycerone phosphate + D-Glyceraldehyde 3-phosphate <=> D-Fructose 1,6-bisphosphate. Reaction R01068 (Pla8534_68480, fbaA), as in step 4 of reaction sequence 1.
8) D-Fructose 1,6-bisphosphate => D-Fructose 6-phosphate. D-Fructose 1,6-bisphosphate + H2O <=> D-Fructose 6-phosphate + Orthophosphate (R00762, EC 3.1.3.11). Catalysed by fructose-1,6-bisphosphatase I: fbp (Pla8534_52860).

Reaction sequence 3
1) Pyruvate + Thiamin diphosphate => 2-(alpha-Hydroxyethyl)thiamine diphosphate. Pyruvate + Thiamin diphosphate <=> 2-(alpha-Hydroxyethyl)thiamine diphosphate + CO2 (R00014, EC 1.2.4.1). Catalysed by pyruvate dehydrogenase E1 component: aceE (Pla8534_50730).
2) 2-(alpha-Hydroxyethyl)thiamine diphosphate + Enzyme N6-(lipoyl)lysine <=> [Dihydrolipoyllysine-residue acetyltransferase] S-acetyldihydrolipoyllysine + Thiamin diphosphate (R03270, EC 1.2.4.1). Catalysed by pyruvate dehydrogenase E1 component: aceE.
3) [Dihydrolipoyllysine-residue acetyltransferase] S-acetyldihydrolipoyllysine <=> Acetyl-CoA + Enzyme N6-(dihydrolipoyl)lysine. Acetyl-CoA + Enzyme N6-(dihydrolipoyl)lysine <=> CoA + [Dihydrolipoyllysine-residue acetyltransferase] S-acetyldihydrolipoyllysine (R02569, EC 2.3.1.12). Catalysed by pyruvate dehydrogenase E2 component (dihydrolipoyllysine-residue acetyltransferase): pdhC (Pla8534_50740).
* Alternative to steps 1-3: Pyruvate => Acetyl-CoA. Pyruvate + CoA + NAD+ <=> Acetyl-CoA + CO2 + NADH + H+ (R00209, EC 1.2.1.104). Catalysed by pyruvate dehydrogenase E1 component: aceE; dihydrolipoyl dehydrogenase: lpdA (Pla8534_12790); pyruvate dehydrogenase E2 component (dihydrolipoyllysine-residue acetyltransferase): pdhC. Alternatively: 2 Reduced ferredoxin + Acetyl-CoA + CO2 + 2 H+ <=> 2 Oxidized ferredoxin + Pyruvate + CoA (R01196, EC 1.2.7.1, 1.2.7.11). Catalysed by 2-oxoglutarate/2-oxoacid ferredoxin oxidoreductase subunit alpha: korA (Pla8534_60610); 2-oxoglutarate/2-oxoacid ferredoxin oxidoreductase subunit beta: korB (Pla8534_60620); pyruvate-ferredoxin/flavodoxin oxidoreductase: nifJ (Pla8534_67870). Alternatively: Pyruvate + CoA + Oxidized flavodoxin <=> Acetyl-CoA + CO2 + Reduced flavodoxin (R10866, EC 1.2.8.1). Catalysed by pyruvate-ferredoxin/flavodoxin oxidoreductase: nifJ.
4) Enzyme N6-(dihydrolipoyl)lysine <=> Enzyme N6-(lipoyl)lysine. Enzyme N6-(dihydrolipoyl)lysine + NAD+ <=> Enzyme N6-(lipoyl)lysine + NADH + H+ (R07618, EC 1.8.1.4). Catalysed by dihydrolipoyl dehydrogenase: lpdA.

Further reactions
* alpha-D-Glucose <=> beta-D-Glucose (R01602, EC 5.1.3.3). Catalysed by aldose 1-epimerase: galM (Pla8534_17960), mro (Pla8534_31360).
* beta-D-Glucose => beta-D-Glucose 6-phosphate. ATP + beta-D-Glucose <=> ADP + beta-D-Glucose 6-phosphate (R01600, EC 2.7.1.2). Catalysed by glucokinase: glcK_1, glcK_2, glkA.
* alpha-D-Glucose 6-phosphate <=> beta-D-Glucose 6-phosphate (R02739, EC 5.3.1.9). Catalysed by glucose-6-phosphate isomerase: pgi.
* alpha-D-Glucose 6-phosphate <=> beta-D-Fructose 6-phosphate (R02740, EC 5.3.1.9). Catalysed by glucose-6-phosphate isomerase: pgi.
* D-Fructose 6-phosphate <=> D-Fructose 1,6-bisphosphate. Diphosphate + D-Fructose 6-phosphate <=> Orthophosphate + D-Fructose 1,6-bisphosphate (R00764, EC 2.7.1.90). Catalysed by ATP-dependent phosphofructokinase / diphosphate-dependent phosphofructokinase: pfkA_1, pfkA1_1, pfkA_2, pfp, pfkA1_2.
* Pyruvate <=> Phosphoenolpyruvate. ATP + Pyruvate + Orthophosphate <=> AMP + Phosphoenolpyruvate + Diphosphate (R00206, EC 2.7.9.1). Catalysed by pyruvate, orthophosphate dikinase: ppdK (Pla8534_23590).
* Acetate => Acetyl-CoA. ATP + Acetate + CoA <=> AMP + Diphosphate + Acetyl-CoA (R00235, EC 6.2.1.1). Catalysed by acetyl-CoA synthetase: acsA (Pla8534_20080).
* Acetaldehyde <=> Acetate. Acetaldehyde + NAD+ + H2O <=> Acetate + NADH + H+ (R00710, EC 1.2.1.3). Catalysed by aldehyde dehydrogenase (NAD+): betB (Pla8534_29270).
* (S)-Lactate <=> Pyruvate. (S)-Lactate + NAD+ <=> Pyruvate + NADH + H+ (R00703, EC 1.1.1.27). Catalysed by L-lactate dehydrogenase: ldhB (Pla8534_09070), ldh (Pla8534_26680).
* Ethanol <=> Acetaldehyde. Ethanol + NADP+ <=> Acetaldehyde + NADPH + H+ (R00746, EC 1.1.1.2). Catalysed by alcohol/geraniol dehydrogenase (NADP+): ahr (Pla8534_14770).
* D-Glucose 1-phosphate => alpha-D-Glucose. D-Glucose 1-phosphate + H2O <=> alpha-D-Glucose + Orthophosphate (R00947, EC 3.1.3.10). Catalysed by glucose-1-phosphatase: yihX (Pla8534_59300).
* D-Glucose 1-phosphate <=> alpha-D-Glucose 6-phosphate (R00959, EC 5.4.2.2). Catalysed by phosphoglucomutase: pgcA (Pla8534_17890).

The pathway described above: Glycolysis / Gluconeogenesis - Lignipirellula cremea
KEGG pathway lcre00010
Class: Metabolism > Carbohydrate metabolism

Modules complete in this genome
* Glycolysis, core module involving three-carbon compounds (M00002)
* Gluconeogenesis, oxaloacetate => fructose-6P (M00003)
* Glycolysis (Embden-Meyerhof pathway), glucose => pyruvate (M00001)
* Pyruvate oxidation, pyruvate => acetyl-CoA (M00307)
